A KEGG organism pathway
Organism: Marivita sp. tig00000067 (Prokaryotes > Bacteria > Alphaproteobacteria > Marivita)
Projected from a reference pathway through KEGG orthologs, so not all of it need apply to this organism.

## Reaction sequence 1
1) Pyruvate + Thiamin diphosphate => 2-(alpha-Hydroxyethyl)thiamine diphosphate. Pyruvate + Thiamin diphosphate <=> 2-(alpha-Hydroxyethyl)thiamine diphosphate + CO2 (R00014, EC 1.2.4.1). Catalysed by pyruvate dehydrogenase E1 component subunit alpha: pdhA (ACMVPR_04070); pyruvate dehydrogenase E1 component subunit beta: ACMVPR_04065; pyruvate dehydrogenase E1 component: aceE (ACMVPR_15795).
2) 2-(alpha-Hydroxyethyl)thiamine diphosphate + Enzyme N6-(lipoyl)lysine <=> [Dihydrolipoyllysine-residue acetyltransferase] S-acetyldihydrolipoyllysine + Thiamin diphosphate (R03270, EC 1.2.4.1). Catalysed by pyruvate dehydrogenase E1 component subunit alpha: pdhA; pyruvate dehydrogenase E1 component subunit beta: ACMVPR_04065; pyruvate dehydrogenase E1 component: aceE.
3) [Dihydrolipoyllysine-residue acetyltransferase] S-acetyldihydrolipoyllysine => Acetyl-CoA + Enzyme N6-(dihydrolipoyl)lysine. Acetyl-CoA + Enzyme N6-(dihydrolipoyl)lysine <=> CoA + [Dihydrolipoyllysine-residue acetyltransferase] S-acetyldihydrolipoyllysine (R02569, EC 2.3.1.12). Catalysed by pyruvate dehydrogenase E2 component (dihydrolipoyllysine-residue acetyltransferase): ACMVPR_04055, aceF (ACMVPR_15790).
- Alternative to steps 1-3: Pyruvate => Acetyl-CoA. Pyruvate + CoA + NAD+ <=> Acetyl-CoA + CO2 + NADH + H+ (R00209, EC 1.2.1.104). Catalysed by pyruvate dehydrogenase E1 component subunit alpha: pdhA; pyruvate dehydrogenase E1 component subunit beta: ACMVPR_04065; pyruvate dehydrogenase E1 component: aceE; dihydrolipoyl dehydrogenase: lpdA (ACMVPR_07320), lpdA (ACMVPR_15785), lpdA (ACMVPR_20475); pyruvate dehydrogenase E2 component (dihydrolipoyllysine-residue acetyltransferase): ACMVPR_04055, aceF.
4) Enzyme N6-(dihydrolipoyl)lysine <=> Enzyme N6-(lipoyl)lysine. Enzyme N6-(dihydrolipoyl)lysine + NAD+ <=> Enzyme N6-(lipoyl)lysine + NADH + H+ (R07618, EC 1.8.1.4). Catalysed by dihydrolipoyl dehydrogenase: lpdA.

## Reaction sequence 2
1) Octanoyl-[acp] => [Lipoyl-carrier protein E2]-N6-octanoyl-L-lysine. Octanoyl-[acp] + Lipoyl-carrier protein E2 <=> [Lipoyl-carrier protein E2]-N6-octanoyl-L-lysine + Acyl-carrier protein (R12427, EC 2.3.1.181). Catalysed by lipoyl(octanoyl) transferase: lipB (ACMVPR_10700).
2) [Lipoyl-carrier protein E2]-N6-octanoyl-L-lysine => Enzyme N6-(dihydrolipoyl)lysine. [Lipoyl-carrier protein E2]-N6-octanoyl-L-lysine + [Fe-S] cluster scaffold protein carrying a [4Fe-4S]2+ cluster + 2 S-Adenosyl-L-methionine + 2 Reduced [2Fe-2S] ferredoxin + 8 H+ <=> Enzyme N6-(dihydrolipoyl)lysine + [Fe-S] cluster scaffold protein + 2 Hydrogen sulfide + 4 Fe2+ + 2 L-Methionine + 2 5'-Deoxyadenosine + 2 Oxidized [2Fe-2S] ferredoxin (R12423, EC 2.8.1.8). Catalysed by lipoyl synthase: lipA (ACMVPR_05045).
3) From the substrate of step 1: Octanoyl-[acp] => [Glycine cleavage system H]-N6-octanoyl-L-lysine. Octanoyl-[acp] + Glycine cleavage system H <=> [Glycine cleavage system H]-N6-octanoyl-L-lysine + Acyl-carrier protein (R12428, EC 2.3.1.181). Catalysed by lipoyl(octanoyl) transferase: lipB.
4) [Glycine cleavage system H]-N6-octanoyl-L-lysine => Dihydrolipoylprotein. [Glycine cleavage system H]-N6-octanoyl-L-lysine + [Fe-S] cluster scaffold protein carrying a [4Fe-4S]2+ cluster + 2 S-Adenosyl-L-methionine + 2 Reduced [2Fe-2S] ferredoxin + 8 H+ <=> Dihydrolipoylprotein + [Fe-S] cluster scaffold protein + 2 Hydrogen sulfide + 4 Fe2+ + 2 L-Methionine + 2 5'-Deoxyadenosine + 2 Oxidized [2Fe-2S] ferredoxin (R12424, EC 2.8.1.8). Catalysed by lipoyl synthase: lipA.

## Reaction sequence 3
1) Glycine + Lipoylprotein <=> [Protein]-S8-aminomethyldihydrolipoyllysine + CO2 (R03425, EC 1.4.4.2). Catalysed by glycine cleavage system P protein (glycine dehydrogenase): gcvP (ACMVPR_13370).
2) [Protein]-S8-aminomethyldihydrolipoyllysine + Tetrahydrofolate <=> Dihydrolipoylprotein + 5,10-Methylenetetrahydrofolate + Ammonia (R04125, EC 2.1.2.10). Catalysed by glycine cleavage system T protein (aminomethyltransferase): gcvT (ACMVPR_13380), ACMVPR_17815, ACMVPR_17875.
3) Dihydrolipoylprotein <=> Lipoylprotein. Dihydrolipoylprotein + NAD+ <=> Lipoylprotein + NADH + H+ (R03815, EC 1.8.1.4). Catalysed by dihydrolipoyl dehydrogenase: lpdA.
4) From the substrate of step 2: Glycine + Tetrahydrofolate => Ammonia + 5,10-Methylenetetrahydrofolate. Glycine + Tetrahydrofolate + NAD+ <=> 5,10-Methylenetetrahydrofolate + Ammonia + CO2 + NADH + H+ (R01221, EC 1.4.1.27). Catalysed by glycine cleavage system P protein (glycine dehydrogenase): gcvP; dihydrolipoyl dehydrogenase: lpdA; glycine cleavage system T protein (aminomethyltransferase): gcvT, ACMVPR_17815, ACMVPR_17875; glycine cleavage system H protein: gcvH (ACMVPR_13375).

## Further reactions
- 2-Oxoglutarate + Thiamin diphosphate => 3-Carboxy-1-hydroxypropyl-ThPP. 2-Oxoglutarate + Thiamin diphosphate <=> 3-Carboxy-1-hydroxypropyl-ThPP + CO2 (R00621, EC 1.2.4.2). Catalysed by 2-oxoglutarate dehydrogenase E1 component: ACMVPR_20490.
- 3-Carboxy-1-hydroxypropyl-ThPP + Enzyme N6-(lipoyl)lysine <=> [Dihydrolipoyllysine-residue succinyltransferase] S-succinyldihydrolipoyllysine + Thiamin diphosphate (R03316, EC 1.2.4.2). Catalysed by 2-oxoglutarate dehydrogenase E1 component: ACMVPR_20490.
- [Dihydrolipoyllysine-residue succinyltransferase] S-glutaryldihydrolipoyllysine => Enzyme N6-(dihydrolipoyl)lysine + Glutaryl-CoA. Glutaryl-CoA + Enzyme N6-(dihydrolipoyl)lysine <=> CoA + [Dihydrolipoyllysine-residue succinyltransferase] S-glutaryldihydrolipoyllysine (R02571, EC 2.3.1.61). Catalysed by 2-oxoglutarate dehydrogenase E2 component (dihydrolipoamide succinyltransferase): odhB (ACMVPR_20485).
- [Dihydrolipoyllysine-residue succinyltransferase] S-succinyldihydrolipoyllysine => Succinyl-CoA + Enzyme N6-(dihydrolipoyl)lysine. Succinyl-CoA + Enzyme N6-(dihydrolipoyl)lysine <=> CoA + [Dihydrolipoyllysine-residue succinyltransferase] S-succinyldihydrolipoyllysine (R02570, EC 2.3.1.61). Catalysed by 2-oxoglutarate dehydrogenase E2 component (dihydrolipoamide succinyltransferase): odhB.

## Other genes on the map
- ACMVPR_02845

Name of this pathway: Lipoic acid metabolism - Marivita sp. tig00000067
KEGG pathway matg00785
Class: Metabolism > Metabolism of cofactors and vitamins

## Modules complete in this genome
- Glycine cleavage system (M00621)
- Pyruvate oxidation, pyruvate => acetyl-CoA (M00307)
- Lipoic acid biosynthesis, plants and bacteria, octanoyl-ACP => dihydrolipoyl-E2/H (M00881)
